Bacterial secretion system - Gracilibacillus salitolerans
KEGG pathway grc03070
Organism: Gracilibacillus salitolerans (Prokaryotes > Bacteria > Bacilli > Gracilibacillus)
The steps and any description are KEGG's general ones. This genome's genes are matched to them by orthology.
Class: Environmental Information Processing > Membrane transport

Genes
- secDF (GI584_13955): protein translocase subunit SecDF [K12257]
- secE (GI584_00845): preprotein translocase subunit SecE [K03073]
- secG (GI584_09005): preprotein translocase subunit SecG [K03075]
- secY (GI584_01025): preprotein translocase subunit SecY [K03076]
- yajC (GI584_13995): preprotein translocase subunit YajC [K03210]
- yidC (GI584_23705): YidC family membrane integrase SpoIIIJ [K03217]
- secA (GI584_08760): preprotein translocase subunit SecA [K03070; EC 7.4.2.8]
- ftsY (GI584_10920): signal recognition particle-docking protein FtsY [K03110]
- GI584_10930: signal recognition particle protein [K03106; EC 3.6.5.4]
- tatA (GI584_12120): twin-arginine translocase TatA/TatE family subunit [K03116]
- tatA (GI584_12125): twin-arginine translocase TatA/TatE family subunit [K03116]
- tatC (GI584_12115): twin-arginine translocase subunit TatC [K03118]
